N-acetylmuramate degradation in Zobellia galactanivorans

Class: Amino-sugar metabolism. Proteins placed by automatic annotation (unreviewed entries).

Member: N-acetylmuramic acid 6-phosphate etherase (EC 4.2.1.126). Genes: murQ (zobellia_3724, G0L1R8)
  N-acetyl-D-muramate 6-phosphate + H2O = N-acetyl-D-glucosamine 6-phosphate + (R)-lactate [RHEA:26410]
